Organism: Homo sapiens

Predicted complexes listed under this subunit:
1. BRIX1, [this subunit] [hu.MAP2]
2. BRIX1, DDX27, [this subunit], API5 [Havugimana2012]

Subunit: EBNA1BP2